Organism: Sorghum bicolor
Source: MapMan bin assignment (PLAZA 5.0)

Genes assigned to this bin (1):
- LOC8064451 (diphthine methyltransferase homolog)

MapMan bin: Protein biosynthesis > translation elongation > eEF2 mRNA-translocation factor activity > regulatory eEF2 diphthamide-modification > diphthine amidation accessory protein (DPH7)
Identifier: 17.5.2.2.7
Parent bin: Protein biosynthesis > translation elongation > eEF2 mRNA-translocation factor activity > regulatory eEF2 diphthamide-modification
